STAC: predicted functional interactions
Reactome functional interaction network. Organism: Homo sapiens.

- STAC has a predicted functional interaction (classifier score) with STAC2 (0.92).